Organism: Neospora caninum. Proteins placed by automatic annotation (unreviewed entries).

Other members. Genes: NCLIV_010810 (F0VAC4), NCLIV_036120 (F0VJC0)

Pathway: 2-deoxy-D-ribose 1-phosphate degradation (carbohydrate degradation) in Neospora caninum.
